Threonine and Lysine Metabolism in Glycomyces sambucus CGMCC 4 3147
Subsystem of EMBL GEMs Glycomyces sambucus CGMCC 4 3147, a genome-scale metabolic model of Glycomyces sambucus CGMCC 4 3147. It holds 13 reactions and 22 genes.
The model file names no subsystems; reactions are grouped by the subsystem or pathway that their identifiers have in BiGG, VMH, KEGG or MetaCyc, so a group may be only a fragment of its pathway.

- L-Aspartate + ATP <=> 4-Phospho-L-aspartate + ADP in the cytosol. Aspartate kinase (EC 2.7.2.4), encoded by WP_091052164.1.
- L-Aspartate 4-semialdehyde + NADP+ + Phosphate <=> 4-Phospho-L-aspartate + H+ + NADPH in the cytosol. Aspartate-semialdehyde dehydrogenase (EC 1.2.1.11), encoded by WP_091052166.1.
- L-Allo-threonine + NADP+ <=> L-2-Amino-3-oxobutanoate + H+ + NADPH in the cytosol. L-allo-threonine dehydrogenase (EC 1.1.1.381), encoded by WP_091053928.1.
- L-Homoserine + NADP+ <=> L-Aspartate 4-semialdehyde + H+ + NADPH in the cytosol. Homoserine dehydrogenase (NADPH) (EC 1.1.1.3), encoded by WP_091053301.1.
- L-Aspartate 4-semialdehyde + Pyruvate => 2,3-Dihydrodipicolinate + H+ + 2 H2O in the cytosol. Dihydrodipicolinate synthase, encoded by WP_091044287.1 or WP_091050202.1.
- 2,3-Dihydrodipicolinate + H+ + NADPH => NADP+ + 2,3,4,5-Tetrahydrodipicolinate in the cytosol. Dihydrodipicolinate reductase (NADPH) (EC 1.3.1.26), encoded by WP_091044309.1 or WP_091052782.1.
- H2O + Succinyl-CoA + 2,3,4,5-Tetrahydrodipicolinate => CoA + N-Succinyl-2-L-amino-6-oxoheptanedioate in the cytosol. Tetrahydrodipicolinate succinylase (EC 2.3.1.117), encoded by WP_091047556.1 or WP_091048283.1 or WP_091053433.1.
- 2-Oxoglutarate + N-Succinyl-LL-2,6-diaminoheptanedioate <=> L-Glutamate + N-Succinyl-2-L-amino-6-oxoheptanedioate in the cytosol. Succinyldiaminopimelate transaminase (EC 2.6.1.17), encoded by WP_091045059.1 or WP_091053614.1.
- ATP + L-Homoserine => ADP + H+ + O-Phospho-L-homoserine in the cytosol. Homoserine kinase (EC 2.7.1.39), encoded by WP_091053298.1.
- H2O + O-Phospho-L-homoserine => Phosphate + L-Threonine in the cytosol. Threonine synthase (EC 4.2.3.1), encoded by WP_091051982.1 or WP_091053543.1.
- H2O + N-Succinyl-LL-2,6-diaminoheptanedioate => LL-2,6-Diaminoheptanedioate + Succinate in the cytosol. Succinyl-diaminopimelate desuccinylase (EC 3.5.1.18), encoded by WP_091049936.1 or WP_091050607.1 or WP_091053434.1.
- LL-2,6-Diaminoheptanedioate <=> Meso-2,6-Diaminoheptanedioate in the cytosol. Diaminopimelate epimerase (EC 5.1.1.7), encoded by WP_091053538.1.
- Meso-2,6-Diaminoheptanedioate + H+ => CO2 + L-Lysine in the cytosol. Diaminopimelate decarboxylase (EC 4.1.1.20), encoded by WP_091047753.1 or WP_091053303.1.

Genes: WP_091052166.1, WP_091052164.1, WP_091053928.1, WP_091047753.1, WP_091053303.1, WP_091053538.1, WP_091044309.1, WP_091052782.1, WP_091044287.1, WP_091050202.1, WP_091053301.1, WP_091053298.1, WP_091049936.1, WP_091050607.1, WP_091053434.1, WP_091045059.1, WP_091053614.1, WP_091047556.1, WP_091048283.1, WP_091053433.1, WP_091051982.1, WP_091053543.1